Organism: Aliarcobacter vitoriensis. Proteins placed by automatic annotation (unreviewed entries).

Sub-pathway: protoheme from protoporphyrin-IX
Step 1 of 1: protoporphyrin ferrochelatase (EC 4.98.1.1); coproporphyrin ferrochelatase (EC 4.99.1.9). Genes: hemH (CRU91_09740, A0A366MSP1)
  heme b + 2 H(+) = protoporphyrin IX + Fe(2+) [RHEA:22584]
  Fe-coproporphyrin III + 2 H(+) = coproporphyrin III + Fe(2+) [RHEA:49572]

Pathway: protoheme biosynthesis (porphyrin-containing compound metabolism) in Aliarcobacter vitoriensis.
